MapMan bin: Protein homeostasis > ubiquitin-proteasome system > 26S proteasome > 19S regulatory particle > non-ATPase components > regulatory component RPN8
Species: Zoysia japonica ssp. nagirizaki
Database: MapMan bin assignment (PLAZA 5.0)
Identifier: 19.2.5.2.2.7
Parent bin: Protein homeostasis > ubiquitin-proteasome system > 26S proteasome > 19S regulatory particle > non-ATPase components

Genes assigned to this bin (2):
- Zjn_sc00004.1.g12550.1.sm.mkhc
- Zjn_sc00005.1.g04750.1.sm.mkhc
